D-Glutamine and D-glutamate metabolism in Elizabethkingia miricola
Subsystem of 172045.13 (emmamglass/ProbioticsAndWomensHealth), a genome-scale metabolic model of Elizabethkingia miricola. It holds 4 reactions and 7 genes.
The model file names no subsystems; reactions are grouped by the subsystem or pathway that their identifiers have in BiGG, VMH, KEGG or MetaCyc, so a group may be only a fragment of its pathway.
Identifiers like nad:NCTC11293_05111 are KEGG genes, often of other species, which seem to stand in for this genome's matching genes.

1. D-Glutamine amidohydrolase (rxn01153_c), EC 3.5.1.2, 3.5.1.35, 3.5.1.38
   D-Glutamine + H2O -> D-Glutamate + NH3  (cytosol)
   Genes: nad:NCTC11293_05111 or elb:VO54_01576 or cii:CIMIT_00340

2. Glutamate Racemase (rxn00193_c), EC 5.1.1.3
   L-Glutamate <-> D-Glutamate  (cytosol)
   Genes: egm:AYC65_00310

3. UDP-N-acetylmuramoyl-L-alanine:D-glutamate ligase(ADP-forming) (rxn02008_c), EC 6.3.2.9
   UDP-N-acetylmuramoyl-L-alanine + ATP + D-Glutamate -> UDP-N-acetylmuramoyl-L-alanyl-D-glutamate + ADP + Phosphate + H+  (cytosol)
   Genes: elb:VO54_02524

4. UDP-N-acetylmuramate:L-alanine ligase (ADP-forming) (rxn02286_c), EC 6.3.2.8
   UDP-MurNAc + ATP + L-Alanine -> UDP-N-acetylmuramoyl-L-alanine + ADP + Phosphate + H+  (cytosol)
   Genes: cob:COB47_2166 or elz:FCS00_10295